A KEGG organism pathway
Organism: Mycolicibacter terrae (Prokaryotes > Bacteria > Actinomycetota > Mycolicibacter)
The steps and any description are KEGG's general ones. This genome's genes are matched to them by orthology.

Reaction sequence 1 (genes listed for only part of it):
1) Phosphoenolpyruvate + D-Erythrose 4-phosphate => 2-Dehydro-3-deoxy-D-arabino-heptonate 7-phosphate. Phosphoenolpyruvate + D-Erythrose 4-phosphate + H2O <=> 2-Dehydro-3-deoxy-D-arabino-heptonate 7-phosphate + Orthophosphate (R01826, EC 2.5.1.54). Catalysed by 3-deoxy-7-phosphoheptulonate synthase: aroG (4434518_01653).
2) 2-Dehydro-3-deoxy-D-arabino-heptonate 7-phosphate => 3-Dehydroquinate. 2-Dehydro-3-deoxy-D-arabino-heptonate 7-phosphate <=> 3-Dehydroquinate + Orthophosphate (R03083, EC 4.2.3.4). Catalysed by 3-dehydroquinate synthase: aroB (4434518_02272).
3) 3-Dehydroquinate <=> 3-Dehydroshikimate. 3-Dehydroquinate <=> 3-Dehydroshikimate + H2O (R03084, EC 4.2.1.10). Catalysed by 3-dehydroquinate dehydratase II: aroD (4434518_02271).
4) 3-Dehydroshikimate <=> Shikimate. Reaction R02413. No gene is listed for this step.
5) Shikimate => Shikimate 3-phosphate. ATP + Shikimate <=> ADP + Shikimate 3-phosphate (R02412, EC 2.7.1.71). Catalysed by shikimate kinase: aroK (4434518_02273).
6) Shikimate 3-phosphate <=> 5-O-(1-Carboxyvinyl)-3-phosphoshikimate. Phosphoenolpyruvate + Shikimate 3-phosphate <=> Orthophosphate + 5-O-(1-Carboxyvinyl)-3-phosphoshikimate (R03460, EC 2.5.1.19). Catalysed by 3-phosphoshikimate 1-carboxyvinyltransferase: aroA (4434518_02902).
7) 5-O-(1-Carboxyvinyl)-3-phosphoshikimate => Chorismate. 5-O-(1-Carboxyvinyl)-3-phosphoshikimate <=> Chorismate + Orthophosphate (R01714, EC 4.2.3.5). Catalysed by chorismate synthase: aroF (4434518_02274).

Reaction sequence 2:
1) Chorismate => Anthranilate. Chorismate + Ammonia <=> Anthranilate + Pyruvate + H2O (R00985, EC 4.1.3.27). Catalysed by anthranilate synthase component I: trpE (4434518_02057). Alternatively: Chorismate + L-Glutamine <=> Anthranilate + Pyruvate + L-Glutamate (R00986, EC 4.1.3.27). Catalysed by anthranilate synthase component I: trpE.
2) Anthranilate <=> N-(5-Phospho-D-ribosyl)anthranilate. N-(5-Phospho-D-ribosyl)anthranilate + Diphosphate <=> Anthranilate + 5-Phospho-alpha-D-ribose 1-diphosphate (R01073, EC 2.4.2.18). Catalysed by anthranilate phosphoribosyltransferase: trpD (4434518_01638).
3) N-(5-Phospho-D-ribosyl)anthranilate <=> 1-(2-Carboxyphenylamino)-1-deoxy-D-ribulose 5-phosphate (R03509, EC 5.3.1.24). Catalysed by phosphoribosyl isomerase A: hisA (4434518_02064).
4) 1-(2-Carboxyphenylamino)-1-deoxy-D-ribulose 5-phosphate <=> Indoleglycerol phosphate. 1-(2-Carboxyphenylamino)-1-deoxy-D-ribulose 5-phosphate <=> Indoleglycerol phosphate + CO2 + H2O (R03508, EC 4.1.1.48). Catalysed by indole-3-glycerol phosphate synthase: trpC (4434518_02055).
5) Indoleglycerol phosphate <=> L-Tryptophan. L-Serine + Indoleglycerol phosphate <=> L-Tryptophan + D-Glyceraldehyde 3-phosphate + H2O (R02722, EC 4.2.1.20). Catalysed by tryptophan synthase alpha chain: trpA (4434518_02053); tryptophan synthase beta chain: trpB (4434518_02054).

Reaction sequence 3:
1) Chorismate <=> Prephenate (R01715, EC 5.4.99.5). Catalysed by chorismate mutase: 4434518_00417, 4434518_00857.
2) Prephenate => Phenylpyruvate. Prephenate <=> Phenylpyruvate + H2O + CO2 (R01373, EC 4.2.1.51). Catalysed by prephenate dehydratase: pheA (4434518_04088).
3) Phenylpyruvate <=> L-Phenylalanine. L-Phenylalanine + 2-Oxoglutarate <=> Phenylpyruvate + L-Glutamate (R00694, EC 2.6.1.9). Catalysed by histidinol-phosphate aminotransferase: hisC1 (4434518_02067), pat (4434518_03288), hisC2 (4434518_03999).

Reaction sequence 4:
1) Chorismate <=> Prephenate. Reaction R01715 (4434518_00417, 4434518_00857), as in step 1 of reaction sequence 3.
2) Prephenate <=> 3-(4-Hydroxyphenyl)pyruvate. Prephenate + NAD+ <=> 3-(4-Hydroxyphenyl)pyruvate + CO2 + NADH + H+ (R01728, EC 1.3.1.12). Catalysed by prephenate dehydrogenase: tyrA (4434518_03982).
3) 3-(4-Hydroxyphenyl)pyruvate <=> L-Tyrosine. L-Tyrosine + 2-Oxoglutarate <=> 3-(4-Hydroxyphenyl)pyruvate + L-Glutamate (R00734, EC 2.6.1.9). Catalysed by histidinol-phosphate aminotransferase: hisC1, pat, hisC2.

Further reactions:
- L-Arogenate => L-Phenylalanine. L-Arogenate <=> L-Phenylalanine + H2O + CO2 (R00691, EC 4.2.1.51). Catalysed by prephenate dehydratase: pheA.
- Indoleglycerol phosphate <=> Indole. Indoleglycerol phosphate <=> Indole + D-Glyceraldehyde 3-phosphate (R02340, EC 4.2.1.20). Catalysed by tryptophan synthase alpha chain: trpA; tryptophan synthase beta chain: trpB.
- Indole => L-Tryptophan. L-Serine + Indole <=> L-Tryptophan + H2O (R00674, EC 4.2.1.20). Catalysed by tryptophan synthase alpha chain: trpA; tryptophan synthase beta chain: trpB.

The pathway described above: Phenylalanine, tyrosine and tryptophan biosynthesis - Mycolicibacter terrae
KEGG pathway mter00400
Class: Metabolism > Amino acid metabolism
